Protein neddylation in Heterostelium album PN500

Class: Protein modification. Proteins placed by automatic annotation (unreviewed entries).

Other members. Genes: ube1c (PPL_00400, D3AWC6), nae1 (PPL_01730, D3B0B4)
